A KEGG organism pathway
Organism: Balaenoptera acutorostrata scammoni (minke whale) (Eukaryotes > Animals > Mammals > Artiodactyla)
Projected from a reference pathway through KEGG orthologs, so not all of it need apply to this organism.

## Interactions and regulation (reference wiring, genes placed by orthology)
- Key: -> activation, -| inhibition, => induced expression, =| repressed expression, --- binding, -+- dissociation, ..> indirect effect, -/- lost interaction, ... state change.
- TLR1 --- TLR2
- TLR2 -> RAC1; the complex of MYD88 + TOLLIP + TIRAP
- RAC1 -> PIK3CA group (PIK3CA, PIK3CB, PIK3CD, PIK3R1, PIK3R3, PIK3R2)
- PIK3CA group -> AKT3/AKT2/AKT1 (indirect effect)
- AKT3/AKT2/AKT1 -> NFKB1/RELA (indirect effect)
- NFKB1/RELA => TNF; IL1B; IL6; IL12A/IL12B; CXCL8; CCL5; LOC103001344/LOC103001880; CCL4
- LY96 --- TLR4
- TLR4 -> MYD88; TICAM2
- TICAM2 -> TICAM1
- TICAM1 -> TRAF3; the complex of TRAF6 + RIPK1
- the complex of TRAF6 + RIPK1 -> MAP3K7
- MAP3K7 -> IKBKB; MAP2K3/MAP2K6; MAP2K4/MAP2K7 (phosphorylation)
- IKBKB phosphorylates NFKBIA
- NFKBIA -| NFKB1/RELA
- MAP2K4/MAP2K7 phosphorylates MAPK8/MAPK9/MAPK10
- MAPK8/MAPK9/MAPK10 phosphorylates FOS/JUN/103014668 [JUN]
- FOS/JUN/103014668 [JUN] => TNF; IL1B; IL6; IL12A/IL12B; CXCL8; CCL5; LOC103001344/LOC103001880; CCL4
- MAP2K3/MAP2K6 phosphorylates MAPK13 group (MAPK13, MAPK14, MAPK11, MAPK12, 102999798 [P38])
- MAPK13 group -> FOS/JUN/103014668 [JUN]
- TRAF3 -> the complex of TBK1 + IKBKE
- the complex of TBK1 + IKBKE -> IRF7; IRF3 (phosphorylation)
- IRF7 => IFNA7 group (IFNA7, LOC103007162, LOC103008826, LOC103010469, LOC103010766, LOC130708420, LOC130708421, LOC130708422, LOC130708423); IFNB1
- IRF3 => CD40; CD80; CD86; IFNB1; CXCL10; CXCL11; CXCL9
- MYD88 -> the complex of IRAK1 + IRAK4; FADD
- FADD -> CASP8
- the complex of IRAK1 + IRAK4 -> TRAF6
- TRAF6 -> MAP3K7; IRF5
- IRF5 => TNF; IL1B; IL6; IL12A/IL12B; CXCL8; CCL5; LOC103001344/LOC103001880; IFNA7 group; IFNB1
- IRF5 is linked to CCL4 (relation type not given)
- TLR6 --- TLR2
- CD14 -> TLR4
- the complex of MYD88 + TIRAP -> TRAF6
- TAB1 --- TAB2; MAP3K7
- the complex of IKBKB + CHUK + IKBKG -> NFKB1
- TLR5 -> MYD88
- RIPK1 -| TRAF6
- MAP3K8 -| NFKB1
- MAP3K8 phosphorylates MAP2K1/MAP2K2
- MAP2K1/MAP2K2 phosphorylates MAPK1/MAPK3
- MAPK1/MAPK3 -> FOS/JUN/103014668 [JUN]
- TWF2 -> MYD88
- MYD88 -> IRAK1
- TLR3 -> TICAM1
- TLR7/TLR8 --- MYD88
- IRAK4 --- TRAF6
- IRAK4 -> IRAK1 (phosphorylation)
- IRAK1 -> IRF7 (phosphorylation)
- TRAF6 -> IRF7 (phosphorylation)
- SPP1 -> IRF7
- CHUK phosphorylates IRF7
- IFNA7 group -> IFNAR1/IFNAR2
- IFNAR1/IFNAR2 -> JAK1; TYK2
- TYK2 -> the complex of IRF9 + STAT2 + STAT1
- the complex of IRF9 + STAT2 + STAT1 => CXCL10; CXCL11
- JAK1 -> the complex of IRF9 + STAT2 + STAT1
- IFNB1 -> IFNAR1/IFNAR2
- STAT1 => CXCL9

## Genes
- PIK3CA (103012691): phosphatidylinositol-4,5-bisphosphate 3-kinase catalytic subunit alpha [K00922; EC 2.7.1.153]
- PIK3CB (103012931): phosphatidylinositol-4,5-bisphosphate 3-kinase catalytic subunit beta [K00922; EC 2.7.1.153]
- PIK3CD (103014043): phosphatidylinositol-4,5-bisphosphate 3-kinase catalytic subunit delta [K00922; EC 2.7.1.153]
- CTSK (103008252): cathepsin K [K01371; EC 3.4.22.38]
- FADD (103014148): Fas associated via death domain [K02373]
- NFKB1 (102999230): nuclear factor kappa B subunit 1 [K02580]
- PIK3R1 (103007464): phosphoinositide-3-kinase regulatory subunit 1 [K02649]
- PIK3R3 (103008077): phosphoinositide-3-kinase regulatory subunit 3 [K02649]
- PIK3R2 (103009307): phosphoinositide-3-kinase regulatory subunit 2 [K02649]
- RIPK1 (103004292): receptor interacting serine/threonine kinase 1 [K02861; EC 2.7.11.1]
- TNF (103005897): tumor necrosis factor [K03156]
- CD40 (103015045): CD40 molecule [K03160]
- TRAF3 (102997874): TNF receptor associated factor 3 [K03174]
- TRAF6 (103018592): TNF receptor associated factor 6 [K03175; EC 2.3.2.27]
- MAP2K1 (103017381): mitogen-activated protein kinase kinase 1 [K04368; EC 2.7.12.2]
- MAP2K2 (103018627): mitogen-activated protein kinase kinase 2 [K04369; EC 2.7.12.2]
- MAPK1 (102999619): mitogen-activated protein kinase 1 [K04371; EC 2.7.11.24]
- MAPK3 (103002590): mitogen-activated protein kinase 3 [K04371; EC 2.7.11.24]
- FOS (102997242): Fos proto-oncogene, AP-1 transcription factor subunit [K04379]
- CD14 (103003188): CD14 molecule [K04391]
- RAC1 (103007995): ras-related C3 botulinum toxin substrate 1 (rho family, small GTP binding protein Rac1) [K04392]
- CASP8 (103004642): caspase 8 [K04398; EC 3.4.22.61]
- TAB1 (103016005): TGF-beta activated kinase 1 (MAP3K7) binding protein 1 [K04403]
- TAB2 (102997501): TGF-beta activated kinase 1/MAP3K7 binding protein 2 [K04404]
- MAP3K8 (103010611): mitogen-activated protein kinase kinase kinase 8 [K04415; EC 2.7.11.25]
- MAP3K7 (103019299): mitogen-activated protein kinase kinase kinase 7 [K04427; EC 2.7.11.25]
- MAP2K4 (103012105): mitogen-activated protein kinase kinase 4 [K04430; EC 2.7.12.2]
- MAP2K7 (103011683): mitogen-activated protein kinase kinase 7 [K04431; EC 2.7.12.2]
- MAP2K3 (103019100): mitogen-activated protein kinase kinase 3 [K04432; EC 2.7.12.2]
- MAP2K6 (103012537): mitogen-activated protein kinase kinase 6 [K04433; EC 2.7.12.2]
- MAPK8 (102997603): mitogen-activated protein kinase 8 [K04440; EC 2.7.11.24]
- MAPK9 (103007019): mitogen-activated protein kinase 9 [K04440; EC 2.7.11.24]
- MAPK10 (103008728): mitogen-activated protein kinase 10 [K04440; EC 2.7.11.24]
- 102999798: mitogen-activated protein kinase 12-like [K04441; EC 2.7.11.24]
- MAPK13 (103002378): mitogen-activated protein kinase 13 [K04441; EC 2.7.11.24]
- MAPK14 (103008537): mitogen-activated protein kinase 14 [K04441; EC 2.7.11.24]
- MAPK11 (103009561): p38 MAP kinase [K04441; EC 2.7.11.24]
- MAPK12 (103009947): mitogen-activated protein kinase 12 [K04441; EC 2.7.11.24]
- JUN (103001311): transcription factor AP-1-like [K04448]
- 103014668: transcription factor AP-1-like [K04448]
- AKT3 (103002026): AKT serine/threonine kinase 3 [K04456; EC 2.7.11.1]
- AKT2 (103004139): AKT serine/threonine kinase 2 [K04456; EC 2.7.11.1]
- AKT1 (103013147): AKT serine/threonine kinase 1 [K04456; EC 2.7.11.1]
- CHUK (103015414): conserved helix-loop-helix ubiquitous kinase [K04467; EC 2.7.11.10]
- IL1B (103008438): interleukin 1 beta [K04519]
- IRF9 (102998616): interferon regulatory factor 9 [K04693]
- MYD88 (103011989): myeloid differentiation primary response 88 [K04729]
- IRAK1 (102998365): interleukin 1 receptor associated kinase 1 [K04730; EC 2.7.11.1]
- IRAK4 (103013107): interleukin 1 receptor associated kinase 4 [K04733; EC 2.7.11.1]
- NFKBIA (103002206): NFKB inhibitor alpha [K04734]
- RELA (103019614): RELA proto-oncogene, NF-kB subunit [K04735]
- IFNAR1 (102998082): interferon alpha and beta receptor subunit 1 [K05130]
- IFNAR2 (103020704): interferon alpha and beta receptor subunit 2 [K05131]
- TLR1 (102997510): toll like receptor 1 [K05398]
- LBP (102998211): lipopolysaccharide binding protein [K05399]
- LY96 (103019322): lymphocyte antigen 96 [K05400]
- TLR3 (102998771): toll like receptor 3 [K05401]
- TOLLIP (103000414): toll interacting protein [K05402]
- TIRAP (103009631): TIR domain containing adaptor protein [K05403]
- TLR7 (103018679): toll-like receptor 7 [K05404]
- IL6 (103008558): interleukin 6 [K05405]
- IL12A (103003516): interleukin 12A [K05406]
- LOC103001344 (103001344): c-C motif chemokine 3-like [K05408]
- LOC103001880 (103001880): c-C motif chemokine 3-like [K05408]
- TICAM2 (103005604): toll like receptor adaptor molecule 2 [K05409]
- TBK1 (103013353): TANK binding kinase 1 [K05410; EC 2.7.11.10]
- IRF3 (103004904): interferon regulatory factor 3 [K05411]
- CD80 (103003018): CD80 molecule [K05412]
- CD86 (102998972): CD86 molecule [K05413]
- LOC103007162 (103007162): interferon alpha [K05414]
- LOC103008826 (103008826): interferon alpha [K05414]
- IFNA7 (103009695): interferon alpha 7 [K05414]
- LOC103010469 (103010469): interferon alpha [K05414]
- LOC103010766 (103010766): interferon alpha [K05414]
- LOC130708420 (130708420): interferon alpha [K05414]
- LOC130708421 (130708421): interferon alpha [K05414]
- LOC130708422 (130708422): interferon alpha [K05414]
- LOC130708423 (130708423): interferon alpha [K05414]
- IFNB1 (103011926): interferon beta [K05415]
- CXCL9 (103000390): C-X-C motif chemokine ligand 9 [K05416]
- IL12B (103007028): interleukin 12B [K05425]
- TICAM1 (103012352): toll like receptor adaptor molecule 1 [K05842]
- SPP1 (103005187): secreted phosphoprotein 1 [K06250]
- IKBKB (103015119): inhibitor of nuclear factor kappa B kinase subunit beta [K07209; EC 2.7.11.10]
- IKBKG (103017855): NF-kappa-B essential modulator-like [K07210]
- IKBKE (103013616): inhibitor of nuclear factor kappa B kinase subunit epsilon [K07211; EC 2.7.11.10]
- IRF5 (102999899): interferon regulatory factor 5 [K09446]
- IRF7 (102999216): interferon regulatory factor 7 [K09447]
- CXCL8 (103006782): C-X-C motif chemokine ligand 8 [K10030]
- TLR2 (102998386): toll like receptor 2 [K10159]
- TLR4 (103015759): toll like receptor 4 [K10160]
- TWF2 (103010163): twinfilin actin-binding protein 2 [K10161]
- TLR5 (103014154): toll-like receptor 5 [K10168]
- TLR6 (102998155): toll like receptor 6 [K10169]
- TLR8 (103018208): toll like receptor 8 [K10170]
- JAK1 (103004050): Janus kinase 1 [K11217; EC 2.7.10.2]
- TYK2 (103004267): tyrosine kinase 2 [K11219; EC 2.7.10.2]
- STAT1 (103013781): signal transducer and activator of transcription 1-like [K11220]
- STAT2 (103000458): signal transducer and activator of transcription 2 [K11221]
- CCL5 (102999955): C-C motif chemokine ligand 5 [K12499]
- CXCL10 (103000674): C-X-C motif chemokine ligand 10 [K12671]
- CXCL11 (103019414): C-X-C motif chemokine ligand 11 [K12672]
- CCL4 (103001618): C-C motif chemokine ligand 4 [K12964]

The pathway described above: Toll-like receptor signaling pathway - Balaenoptera acutorostrata scammoni (minke whale)
KEGG pathway bacu04620
Class: Organismal Systems > Immune system

Specific families of pattern recognition receptors are responsible for detecting microbial pathogens and generating innate immune responses. Toll-like receptors (TLRs) are membrane-bound receptors identified as homologs of Toll in Drosophila. Mammalian TLRs are expressed on innate immune cells, such as macrophages and dendritic cells, and respond to the membrane components of Gram-positive or Gram-negative bacteria. Pathogen recognition by TLRs provokes rapid activation of innate immunity by inducing production of proinflammatory cytokines and upregulation of costimulatory molecules. TLR signaling pathways are separated into two groups: a MyD88-dependent pathway that leads to the production of proinflammatory cytokines with quick activation of NF-{kappa}B and MAPK, and a MyD88-independent pathway associated with the induction of IFN-beta and IFN-inducible genes, and maturation of dendritic cells with slow activation of NF-{kappa}B and MAPK.
